CMP-3-deoxy-D-manno-octulosonate biosynthesis in Mariprofundus erugo

Class: Nucleotide-sugar biosynthesis. Proteins placed by automatic annotation (unreviewed entries).

Sub-pathway: CMP-3-deoxy-D-manno-octulosonate from 3-deoxy-D-manno-octulosonate and CTP
Step 1 of 1: 3-deoxy-manno-octulosonate cytidylyltransferase (EC 2.7.7.38). Genes: kdsB (FEF65_07820, A0A5R9GLL0)
  3-deoxy-alpha-D-manno-oct-2-ulosonate + CTP = CMP-3-deoxy-beta-D-manno-octulosonate + diphosphate [RHEA:23448]
